# RNA processing > pre-mRNA splicing > U2-type-intron-specific major spliceosome > U2 small nuclear ribonucleoprotein particle (snRNP) > splicing factor 3B complex > component SF3B1

Organism: Punica granatum
Source: MapMan bin assignment (PLAZA 5.0)

Genes assigned to this bin (1):
- PGR142G4455

Identifier: 16.2.1.2.4.1
Parent bin: RNA processing > pre-mRNA splicing > U2-type-intron-specific major spliceosome > U2 small nuclear ribonucleoprotein particle (snRNP) > splicing factor 3B complex
